RNA biosynthesis > transcriptional regulation > transcriptional co-activator (P15)
Asparagus officinalis, MapMan bin assignment (PLAZA 5.0)

Identifier: 15.5.53
Parent bin: RNA biosynthesis > transcriptional regulation

Genes assigned to this bin (3):
- evm.TU.AsparagusV1_01.2626.V1.1
- evm.TU.AsparagusV1_02.655.V1.1
- evm.TU.AsparagusV1_05.2022.V1.1
